Arginine biosynthesis in Brettanomyces bruxellensis
Subsystem of Dekkera_bruxellensis (Yeast-Species-GEMs, originalModels), a genome-scale metabolic model of Brettanomyces bruxellensis. It holds 20 reactions and 14 genes.

1. ornithine carbamoyltransferase, EC 2.1.3.3
   carbamoyl phosphate + ornithine -> H+ + L-citrulline + phosphate  (cytoplasm)
   Genes: ARG3 [A0A3F2XXJ9_DEKBR]

2. argininosuccinate synthase, EC 6.3.4.5
   ATP + L-aspartate + L-citrulline <-> (N(omega)-L-arginino)succinic acid + AMP + diphosphate + H+  (cytoplasm)
   Genes: ARG1 [A0A3F2Y6D1_DEKBR]

3. argininosuccinate lyase, EC 4.3.2.1
   (N(omega)-L-arginino)succinic acid <-> fumarate + L-arginine  (cytoplasm)
   Genes: ARG4 [YHR018C]

4. urea carboxylase, EC 3.5.1.54, 6.3.4.6
   ATP + bicarbonate + urea -> ADP + H+ + phosphate + urea-1-carboxylic acid  (cytoplasm)
   Genes: DUR1,2 [A0A3F2Y0A4_DEKBR]

5. allophanate hydrolase, EC 3.5.1.54, 6.3.4.6
   3 H+ + H2O + urea-1-carboxylic acid -> 2 ammonium + 2 CO2  (cytoplasm)
   Genes: DUR1,2 [A0A3F2Y0A4_DEKBR]

6. acetylglutamate kinase, EC 1.2.1.38, 2.7.2.8
   ATP + N-acetyl-L-glutamate -> ADP + N-acetyl-L-gamma-glutamyl phosphate  (mitochondrion)
   Genes: ARG5,6 [Dekkera_bruxellensis@Seq_1919]

7. N-acetyl-g-glutamyl-phosphate reductase, EC 1.2.1.38, 2.7.2.8
   H+ + N-acetyl-L-gamma-glutamyl phosphate + NADPH -> 2-acetamido-5-oxopentanoate + NADP(+) + phosphate  (mitochondrion)
   Genes: ARG5,6 [Dekkera_bruxellensis@Seq_1919]

8. acteylornithine transaminase, EC 2.6.1.11
   2-acetamido-5-oxopentanoate + L-glutamate -> 2-oxoglutarate + N(2)-acetyl-L-ornithine  (mitochondrion)
   Genes: ARG8 [A0A3F2Y696_DEKBR]

9. L-alanine transaminase, EC 2.6.1.2
   2-oxoglutarate + L-alanine <-> L-glutamate + pyruvate  (mitochondrion)
   Genes: ALT1 [A0A3F2Y8C3_DEKBR]

10. aspartate transaminase, EC 2.6.1.1
   L-glutamate + oxaloacetate -> 2-oxoglutarate + L-aspartate  (mitochondrion)
   Genes: AAT1 [A0A3F2XY64_DEKBR]

11. L-erythro-4-hydroxyglutamate:2-oxoglutarate aminotransferase, EC 2.6.1.1
   2-oxoglutarate + erythro-4-hydroxy-L-glutamic acid -> 4-hydroxy-2-oxoglutarate + L-glutamate  (mitochondrion)
   Genes: AAT1 [A0A3F2XY64_DEKBR]

12. N-acteylglutamate synthase, EC 2.3.1.1, 2.3.1.35
   acetyl-CoA + L-glutamate <-> CoA + H+ + N-acetyl-L-glutamate  (mitochondrion)
   Genes: ARG2 [A0A3F2Y298_DEKBR]

13. aspartate transaminase, EC 2.6.1.1
   2-oxoglutarate + L-aspartate <-> L-glutamate + oxaloacetate  (cytoplasm)
   Genes: AAT2 [A0A3F2Y338_DEKBR] or AAT1 [A0A3F2XY64_DEKBR]

14. glutamate dehydrogenase (NAD), EC 1.4.1.2
   H2O + L-glutamate + NAD -> 2-oxoglutarate + ammonium + H+ + NADH  (cytoplasm)
   Genes: GDH2 [A0A3F2Y336_DEKBR]

15. glutamate dehydrogenase (NADP), EC 1.4.1.4
   2-oxoglutarate + ammonium + H+ + NADPH -> H2O + L-glutamate + NADP(+)  (cytoplasm)
   Genes: GDH3 [A0A3F2Y202_DEKBR] or GDH1 [YOR375C]

16. glutamine synthetase, EC 6.3.1.2
   ammonium + ATP + L-glutamate -> ADP + H+ + L-glutamine + phosphate  (cytoplasm)
   Genes: GLN1 [A0A3F2Y5F6_DEKBR]

17. L-erythro-4-hydroxyglutamate:2-oxoglutarate aminotransferase, EC 2.6.1.1
   2-oxoglutarate + erythro-4-hydroxy-L-glutamic acid -> 4-hydroxy-2-oxoglutarate + L-glutamate  (cytoplasm)
   Genes: AAT2 [A0A3F2Y338_DEKBR]

18. aspartate transaminase, EC 2.6.1.1
   2-oxoglutarate + L-aspartate <-> L-glutamate + oxaloacetate  (peroxisome)
   Genes: AAT2 [A0A3F2Y338_DEKBR]

19. tyrosine transaminase, EC 2.6.1.1
   3-(4-hydroxyphenyl)pyruvate + L-glutamate -> 2-oxoglutarate + L-tyrosine  (peroxisome)
   Genes: AAT2 [A0A3F2Y338_DEKBR]

20. L-erythro-4-hydroxyglutamate:2-oxoglutarate aminotransferase, EC 2.6.1.1
   2-oxoglutarate + erythro-4-hydroxy-L-glutamic acid -> 4-hydroxy-2-oxoglutarate + L-glutamate  (peroxisome)
   Genes: AAT2 [A0A3F2Y338_DEKBR]

Genes: ARG5,6, ARG8, DUR1,2, ARG4, ARG1, AAT2, AAT1, GDH2, GDH3, GDH1, GLN1, ALT1, ARG2, ARG3